Multi-process regulation > RAM (Regulation of Ace2 and Morphogenesis) signalling > scaffold component (MO25)
Acer truncatum, MapMan bin assignment (PLAZA 5.0)

Identifier: 27.12.4
Parent bin: Multi-process regulation > RAM (Regulation of Ace2 and Morphogenesis) signalling

Genes assigned to this bin (4):
- Atru.chr2.3599
- Atru.chr4.2692
- Atru.chr1.2380
- Atru.chr6.3340
